One subsystem of AGORA2 Acetonema longum DSM 6540, a genome-scale metabolic model of Acetonema longum DSM 6540, version 2.01: 13 reactions and 15 genes.

reaction | equation | compartment | EC | gene rule | PMID
Carbamoyl-Phosphate Synthase (Glutamine-Hydrolysing) | 2 ATP + L-glutamine + H2O + Bicarbonate → 2 ADP + Carbamoyl phosphate + L-glutamate + 2 H+ + phosphate | cytosol | 6.3.5.5 | ALO_RS01055 and ALO_RS01050 | -
aspartate carbamoyltransferase | L-aspartate + Carbamoyl phosphate → N-Carbamoyl-L-aspartate + H+ + phosphate | cytosol | 2.1.3.2 | ALO_RS01065 | -
Dihydroorotase | (S)-dihydroorotate + H2O ⇌ N-Carbamoyl-L-aspartate + H+ | cytosol | 3.5.2.3 | ALO_RS01060 | -
CTP Synthase (Glutamine) | ATP + L-glutamine + H2O + UTP → ADP + CTP + L-glutamate + 2 H+ + phosphate | cytosol | 6.3.4.2 | ALO_RS06835 | -
dihydoorotic acid dehydrogenase (quinone8) | (S)-dihydroorotate + Ubiquinone-8 → Orotate + Ubiquinol-8 | cytosol | 1.3.5.2 | ALO_RS09755 and ALO_RS01045 | -
Orotidine-5-phosphate pyrophosphate phosphoribosyltransferase | Orotate + 5-Phospho-alpha-D-ribose 1-diphosphate → Orotidine 5-phosphate + Diphosphate | cytosol | 2.4.2.10 | ALO_RS01035 | -
Orotidine-5-Phosphate Decarboxylase | H+ + Orotidine 5-phosphate → CO2 + UMP | cytosol | 4.1.1.23 | ALO_RS01040 | -
dihydroorotic acid (menaquinone-8) | (S)-dihydroorotate + Menaquinone 8 → Menaquinol 8 + Orotate | cytosol | 1.3.5.2 | ALO_RS01045 and ALO_RS09755 | -
thymidine kinase GTPThymidine | GTP + Thymidine → dTMP + GDP + H+ | cytosol | 2.7.1.21 | - | -
Uridine Kinase (ATP:Uridine) | ATP + Uridine → ADP + H+ + UMP | cytosol | 2.7.1.213, 2.7.1.48 | ALO_RS00340 | -
uridine kinase (GTP:Uridine) | GTP + Uridine → GDP + H+ + UMP | cytosol | 2.7.1.48 | ALO_RS00340 | -
uridine kinase (ITP:Uridine) | ITP(3-) + Uridine → H+ + IDP(3-) + UMP | cytosol | 2.7.1.48 | ALO_RS00340 | -
yUMP synthetase | alpha-D-Ribose 5-phosphate + uracil ⇌ H2O + Pseudouridine 5-phosphate | cytosol | 4.2.1.70 | (ALO_RS03295 and ALO_RS13625) or unknown genes and (ALO_RS00405 or ALO_RS13775) and unknown gene and ALO_RS11540) | -

Subsystem: Pyrimidine synthesis